# Nonribosomal peptide structures - Companilactobacillus heilongjiangensis
KEGG pathway lhi01054
Organism: Companilactobacillus heilongjiangensis (Prokaryotes > Bacteria > Bacilli > Companilactobacillus)
The steps and any description are KEGG's general ones. This genome's genes are matched to them by orthology.
Class: Metabolism > Metabolism of terpenoids and polyketides

Genes
  JP39_12195: aspartate racemase [K01779; EC 5.1.1.13]
